TNFRSF25
Organism: Pan troglodytes

Ligands in cell-cell communication lists:
1. TNFSF15: listed by ConnectomeDB2025; inferred from the human pair; PMID 11911831